1968889.3 (emmamglass/ProbioticsAndWomensHealth): Riboflavin metabolism
Organism: Streptococcus downii
4 reactions and 12 genes.
The model file names no subsystems; reactions are grouped by the subsystem or pathway that their identifiers have in BiGG, VMH, KEGG or MetaCyc, so a group may be only a fragment of its pathway.
The model names genes by KEGG entries, such as bsn:BSn5_13635. These are probably homologs, not this organism's own genes.

reaction | equation | compartment | EC | gene rule | PMID
rxn31834_c: 5-amino-6-(5-phosphoribitylamino)uracil phosphatase | 5-Amino-6--5-phosphoribitylaminouracil + H2O => 4--1-D-Ribitylamino-5-aminouracil + Phosphate | cytosol | 3.1.3.-, 3.1.3.104 | bsn:BSn5_13635 or ege:EM595_1046 or erm:EYR00_04730 or vhl:BME96_13595 or bmet:BMMGA3_09445 or vig:BKP57_17365 or and:GRQ40_04100 or tap:GZ22_16175 or ssah:HSISS4_00894 or strn:SNAG_0290 | -
rxn32424_c: ATP:riboflavin 5'-phosphotransferase | Riboflavin + ATP <=> ADP + FMN | cytosol | 2.7.1.26 | stv:V470_04065 or sbr:SY1_23010 | -
rxn33129_c: ATP:FMN adenylyltransferase | ATP + FMN => FAD + PPi | cytosol | 2.7.7.2 | stv:V470_04065 or sbr:SY1_23010 | -
rxn38689_c: Fmn Hydrolase | H2O + FMN => Phosphate + H+ + Riboflavin | cytosol | 3.1.3.-, 3.1.3.102, 3.1.3.2 | ege:EM595_1046 or erm:EYR00_04730 or ssah:HSISS4_00894 | -

Genes: bsn:BSn5_13635, ege:EM595_1046, erm:EYR00_04730, vhl:BME96_13595, bmet:BMMGA3_09445, vig:BKP57_17365, and:GRQ40_04100, tap:GZ22_16175, ssah:HSISS4_00894, strn:SNAG_0290, stv:V470_04065, sbr:SY1_23010